Organism: Eucalyptus grandis
Source: MapMan bin assignment (MapMan 3, Phytozome 201)

Genes assigned to this bin (12):
EUGRSUZ_L02937, EUGRSUZ_B03792, LOC104445793, LOC104449280, EUGRSUZ_L01814, LOC104455785, EUGRSUZ_L01815, LOC104425309, EUGRSUZ_G02646, EUGRSUZ_C01134, LOC104454059, EUGRSUZ_G02647

MapMan bin: redox > misc
Identifier: 21.99
Parent bin: redox
